Organism: Ovis aries

Receptors in cell-cell communication lists:
NRP1: listed by ConnectomeDB2025; inferred from the human pair; PMID 15456815, 27799363
NRP2: listed by ConnectomeDB2025; inferred from the human pair; PMID 15456815
PLXNB3: listed by ConnectomeDB2025; inferred from the human pair; PMID 38628398
PLXND1: listed by ConnectomeDB2025; inferred from the human pair; PMID 26243191, 27799363

Ligand: SEMA3D